Organism: Trichophyton equinum CBS 127.97. Proteins placed by automatic annotation (unreviewed entries).

Sub-pathway: 2-oxobutanoate from L-threonine
Step 1 of 1: threonine ammonia-lyase (EC 4.3.1.19). Genes: TEQG_00754 (F2PIE8)
  L-threonine = 2-oxobutanoate + NH4(+) [RHEA:22108]

Sub-pathway: L-isoleucine from 2-oxobutanoate
Step 1 of 4: acetolactate synthase (EC 2.2.1.6). Genes: TEQG_05070 (F2PWA5)
  2 pyruvate + H(+) = (2S)-2-acetolactate + CO2 [RHEA:25249]
Step 3 of 4: dihydroxy-acid dehydratase (EC 4.2.1.9). Genes: TEQG_06716 (F2Q0R5)
  (2R)-2,3-dihydroxy-3-methylbutanoate = 3-methyl-2-oxobutanoate + H2O [RHEA:24809]
  (2R,3R)-2,3-dihydroxy-3-methylpentanoate = (S)-3-methyl-2-oxopentanoate + H2O [RHEA:27694]
Step 3 of 4: dihydroxy-acid dehydratase (EC 4.2.1.9). Genes: TEQG_06347 (F2PZP4)
  (2R,3R)-2,3-dihydroxy-3-methylpentanoate = (S)-3-methyl-2-oxopentanoate + H2O [RHEA:27694]
  (2R)-2,3-dihydroxy-3-methylbutanoate = 3-methyl-2-oxobutanoate + H2O [RHEA:24809]

Not placed at a step:
Other members. Genes: TEQG_02125 (F2PMJ1), TEQG_06684 (F2Q0N3)

Pathway: L-isoleucine biosynthesis (amino-acid biosynthesis) in Trichophyton equinum CBS 127.97.
